Organism: Chondrus crispus

Inferred computationally, by protein orthology, from the curated rice pathway; names of forms and residue numbers follow that pathway's proteins.

Steps:

Step 1: pantoyl lactone+beta-alanine->pantothenate
pantoyl lactone + b-Ala → PanK
Compartment: cytosol
Catalyst: CHC_T00001099001, pantoate-beta-alanine ligase activity (EC 6.3.2.1)
Where:
  pantoyl lactone = (R)-pantolactone
  b-Ala = beta-alanine zwitterion
  PanK = (R)-pantothenate

Genes (1): CHC_T00001099001

Pathway: Pantothenate biosynthesis III
Plant Reactome R-CCR-1119568; GO: pantothenate biosynthetic process (GO:0015940)

Parent pathway: Cofactor biosyntheses